Pathway: Ubiquinone and other terpenoid-quinone biosynthesis - Streptosporangium roseum
KEGG pathway sro00130
Organism: Streptosporangium roseum (Prokaryotes > Bacteria > Actinomycetota > Streptosporangium)
Projected from a reference pathway through KEGG orthologs, so not all of it need apply to this organism.
Class: Metabolism > Metabolism of cofactors and vitamins

Ubiquinone (UQ), also called coenzyme Q, and plastoquinone (PQ) are electron carriers in oxidative phosphorylation and photosynthesis, respectively. The quinoid nucleus of ubiquinone is derived from the shikimate pathway; 4-hydroxybenzoate is directly formed from chorismate in bacteria, while it can be formed from either chorismate or tyrosine in yeast. The following biosynthesis of terpenoid moiety involves reactions of prenylation, decarboxylation, and three hydroxylations alternating with three methylations. The order of these reactions are somewhat different between bacteria and yeast. Phylloquinone (vitamin K1), menaquinone (vitamin K2), and tocopherol (vitamin E) are fat-soluble vitamins. Phylloquinone is a compound present in all photosynthetic plants serving as a cofactor for photosystem I-mediated electron transport. Menaquinone is an obligatory component of the electron-transfer pathway in bacteria.

## Menaquinone biosynthesis, chorismate (+ polyprenyl-PP) => menaquinol (module M00116, partly present)
(1) Chorismate <=> Isochorismate (R01717, EC 5.4.4.2). Catalysed by menaquinone-specific isochorismate synthase: Sros_4053.
(2) Isochorismate => 2-Succinyl-5-enolpyruvyl-6-hydroxy-3-cyclohexene-1-carboxylate. Isochorismate + 2-Oxoglutarate <=> 2-Succinyl-5-enolpyruvyl-6-hydroxy-3-cyclohexene-1-carboxylate + CO2 (R08165, EC 2.2.1.9). Catalysed by 2-succinyl-5-enolpyruvyl-6-hydroxy-3-cyclohexene-1-carboxylate synthase: Sros_4019.
(3) 2-Succinyl-5-enolpyruvyl-6-hydroxy-3-cyclohexene-1-carboxylate => (1R,6R)-6-Hydroxy-2-succinylcyclohexa-2,4-diene-1-carboxylate. Reaction R08166. No gene is listed for this step.
(4) (1R,6R)-6-Hydroxy-2-succinylcyclohexa-2,4-diene-1-carboxylate => 2-Succinylbenzoate. 2-Succinylbenzoate + H2O <=> (1R,6R)-6-Hydroxy-2-succinylcyclohexa-2,4-diene-1-carboxylate (R04031, EC 4.2.1.113). Catalysed by o-succinylbenzoate synthase: Sros_5272, Sros_5705, Sros_6462, Sros_6822.
(5) 2-Succinylbenzoate => 2-Succinylbenzoyl-CoA. ATP + 2-Succinylbenzoate + CoA <=> AMP + Diphosphate + 2-Succinylbenzoyl-CoA (R04030, EC 6.2.1.26). Catalysed by o-succinylbenzoate---CoA ligase: Sros_4018.
(6) 2-Succinylbenzoyl-CoA <=> 1,4-Dihydroxy-2-naphthoyl-CoA. 2-Succinylbenzoyl-CoA <=> 1,4-Dihydroxy-2-naphthoyl-CoA + H2O (R07263, EC 4.1.3.36). Catalysed by naphthoate synthase: Sros_0516.
(7) 1,4-Dihydroxy-2-naphthoyl-CoA => 1,4-Dihydroxy-2-naphthoate. Reaction R07262. No gene is listed for this step.
(8) 1,4-Dihydroxy-2-naphthoate + all-trans-Polyprenyl diphosphate => Demethylmenaquinol. all-trans-Polyprenyl diphosphate + 1,4-Dihydroxy-2-naphthoate <=> Demethylmenaquinol + Diphosphate + CO2 (R10757, EC 2.5.1.74). Catalysed by 1,4-dihydroxy-2-naphthoate polyprenyltransferase: Sros_2143.
(9) Demethylmenaquinol => Menaquinol. Demethylmenaquinol + S-Adenosyl-L-methionine <=> Menaquinol + S-Adenosyl-L-homocysteine (R09736, EC 2.1.1.163). Catalysed by demethylmenaquinone methyltransferase / 2-methoxy-6-polyprenyl-1,4-benzoquinol methylase: Sros_0582.

## Further reactions
  2-Methoxy-6-all-trans-polyprenyl-1,4-benzoquinol => 5-Methoxy-2-methyl-3-(all-trans-polyprenyl)benzene-1,4-diol. S-Adenosyl-L-methionine + 2-Methoxy-6-all-trans-polyprenyl-1,4-benzoquinol <=> S-Adenosyl-L-homocysteine + 5-Methoxy-2-methyl-3-(all-trans-polyprenyl)benzene-1,4-diol (R09737, EC 2.1.1.201). Catalysed by demethylmenaquinone methyltransferase / 2-methoxy-6-polyprenyl-1,4-benzoquinol methylase: Sros_0582.
  6-Amino-6-deoxyfutalosine => Futalosine. 6-Amino-6-deoxyfutalosine + H2O <=> Futalosine + Ammonia (R10695, EC 3.5.4.40). Catalysed by aminodeoxyfutalosine deaminase: Sros_6019; aminodeoxyfutalosine deaminase: Sros_6873, Sros_8785.
  Phylloquinone => Phylloquinol. Phylloquinone + NADH + H+ <=> Phylloquinol + NAD+ (R03816, EC 1.6.5.2). Catalysed by NAD(P)H dehydrogenase (quinone): Sros_4633; NAD(P)H dehydrogenase (quinone): Sros_1180, Sros_5395.
  Menaquinone => Menaquinol. Menaquinone + H+ + NADH <=> Menaquinol + NAD+ (R02964, EC 1.6.5.2). Catalysed by NAD(P)H dehydrogenase (quinone): Sros_4633; NAD(P)H dehydrogenase (quinone): Sros_1180, Sros_5395.
  3-(4-Hydroxyphenyl)pyruvate => Homogentisate. 3-(4-Hydroxyphenyl)pyruvate + Oxygen <=> Homogentisate + CO2 (R02521, EC 1.13.11.27). Catalysed by 4-hydroxyphenylpyruvate dioxygenase: Sros_8544.
  2-Polyprenyl-6-methoxy-1,4-benzoquinone + S-Adenosyl-L-methionine <=> 2-Polyprenyl-3-methyl-6-methoxy-1,4-benzoquinone + S-Adenosyl-L-homocysteine (R08774). Catalysed by demethylmenaquinone methyltransferase / 2-methoxy-6-polyprenyl-1,4-benzoquinol methylase: Sros_0582.
